Organism: Boechera stricta
Source: PlantRegMap
Method: promoter scan with the factor's binding motif, no further support

Genes with the motif in their promoter (454):
Bostr.22252s0069 Bostr.10040s0207 Bostr.15774s0055 Bostr.25219s0076 Bostr.13208s0041 Bostr.18351s0219 Bostr.15774s0028 Bostr.7867s0840 Bostr.26527s0079 Bostr.17016s0022 Bostr.25494s0047 Bostr.22252s0357 Bostr.22157s0112 Bostr.25463s0202 Bostr.0568s0200 Bostr.6864s0282 Bostr.19424s1128 Bostr.6864s0258 Bostr.19424s1092 Bostr.3640s0170 Bostr.2570s0284 Bostr.8169s0043 Bostr.13158s0138 Bostr.2199s0037 Bostr.23794s0429
Bostr.21879s0002 Bostr.29827s0293 Bostr.18351s0146 Bostr.3288s0079 Bostr.7128s0065 Bostr.0124s0107 Bostr.2983s0044 Bostr.11793s0091 Bostr.26959s0249 Bostr.2902s0350 Bostr.0597s0176 Bostr.13129s0187 Bostr.7867s0083 Bostr.26959s0087 Bostr.12659s0281 Bostr.26833s0489 Bostr.5325s0017 Bostr.2902s0383 Bostr.6251s0125 Bostr.17775s0015 Bostr.26675s0379 Bostr.26959s0219 Bostr.18473s0292 Bostr.13671s0281 Bostr.12659s0295
Bostr.2983s0175 Bostr.0597s0193 Bostr.23794s0299 Bostr.7903s0017 Bostr.7200s0167 Bostr.0568s0224 Bostr.9345s0039 Bostr.7128s0431 Bostr.19046s0027 Bostr.20129s0380 Bostr.18473s0322 Bostr.19424s0950 Bostr.0597s0175 Bostr.23794s0301 Bostr.6864s0184 Bostr.0597s0087 Bostr.23794s0708 Bostr.22772s0001 Bostr.5763s0055 Bostr.7867s1389 Bostr.7867s0559 Bostr.2021s0007 Bostr.10689s0108 Bostr.13671s0461 Bostr.2021s0022
Bostr.18473s0255 Bostr.27991s0169 Bostr.6251s0169 Bostr.15697s0143 Bostr.13129s0114 Bostr.5325s0087 Bostr.10040s0083 Bostr.2983s0069 Bostr.20903s0156 Bostr.19046s0026 Bostr.24513s0052 Bostr.19424s0845 Bostr.0556s0419 Bostr.7128s0268 Bostr.10273s0030 Bostr.20129s0264 Bostr.13158s0055 Bostr.7128s0620 Bostr.26675s0132 Bostr.27895s0075 Bostr.7903s0005 Bostr.26959s0292 Bostr.2902s0071 Bostr.19424s0099 Bostr.10273s0444
Bostr.18351s0163 Bostr.13208s0057 Bostr.10040s0141 Bostr.26527s0015 Bostr.19427s0007 Bostr.23794s0853 Bostr.13083s0052 Bostr.13671s0231 Bostr.6251s0032 Bostr.12659s0288 Bostr.3359s0127 Bostr.29505s0032 Bostr.23151s0003 Bostr.30275s0137 Bostr.7365s0023 Bostr.7867s1027 Bostr.2021s0032 Bostr.7903s0119 Bostr.13158s0187 Bostr.25993s0530 Bostr.25542s0050 Bostr.2128s0039 Bostr.29827s0136 Bostr.17775s0005 Bostr.26833s0693
Bostr.9345s0033 Bostr.23794s0815 Bostr.29044s0001 Bostr.12659s0017 Bostr.7128s0246 Bostr.12302s0041 Bostr.24399s0022 Bostr.19424s0362 Bostr.19424s0288 Bostr.12659s0237 Bostr.15774s0105 Bostr.0568s0506 Bostr.19424s0388 Bostr.2128s0020 Bostr.0697s0024 Bostr.10273s0029 Bostr.26833s0598 Bostr.25542s0011 Bostr.7867s0192 Bostr.26959s0170 Bostr.22252s0051 Bostr.2983s0160 Bostr.26833s0275 Bostr.7867s0072 Bostr.7867s0030
Bostr.20055s0039 Bostr.15697s0157 Bostr.2902s0033 Bostr.19046s0056 Bostr.4824s0054 Bostr.23794s0135 Bostr.0556s0464 Bostr.23794s0235 Bostr.6251s0100 Bostr.12659s0130 Bostr.19424s0008 Bostr.3148s0080 Bostr.2570s0102 Bostr.29044s0071 Bostr.9638s0085 Bostr.22252s0285 Bostr.10040s0345 Bostr.0124s0178 Bostr.26675s0120 Bostr.22252s0198 Bostr.2983s0104 Bostr.27895s0099 Bostr.4283s0001 Bostr.6251s0144 Bostr.7128s0557
Bostr.28625s0120 Bostr.26833s0740 Bostr.25219s0560 Bostr.26833s0533 Bostr.13129s0368 Bostr.7867s0715 Bostr.20903s0161 Bostr.7365s0024 Bostr.19424s0791 Bostr.20129s0229 Bostr.23794s0469 Bostr.6251s0126 Bostr.3288s0179 Bostr.13158s0326 Bostr.23794s0287 Bostr.7128s0041 Bostr.7903s0120 Bostr.27895s0066 Bostr.1040s0016 Bostr.20505s0149 Bostr.6251s0113 Bostr.18351s0255 Bostr.6864s0022 Bostr.7867s1554 Bostr.2128s0087
Bostr.5022s0034 Bostr.19424s0973 Bostr.20903s0173 Bostr.13158s0304 Bostr.25463s0119 Bostr.23794s0776 Bostr.27895s0080 Bostr.7867s1214 Bostr.26959s0308 Bostr.1460s0072 Bostr.13671s0172 Bostr.7128s0683 Bostr.0568s0334 Bostr.19424s0579 Bostr.10040s0131 Bostr.13671s0469 Bostr.26833s0644 Bostr.25542s0147 Bostr.25453s0001 Bostr.25219s0295 Bostr.25542s0219 Bostr.1460s0029 Bostr.18473s0175 Bostr.26833s0953 Bostr.11793s0020
Bostr.25542s0073 Bostr.25463s0262 Bostr.3148s0093 Bostr.19412s0006 Bostr.26675s0119 Bostr.12659s0171 Bostr.7128s0313 Bostr.11568s0002 Bostr.7200s0126 Bostr.20055s0105 Bostr.7128s0294 Bostr.10040s0227 Bostr.3148s0200 Bostr.13175s0087 Bostr.2128s0036 Bostr.16335s0044 Bostr.1460s0171 Bostr.7867s1359 Bostr.27895s0095 Bostr.25993s0050 Bostr.20129s0312 Bostr.25463s0364 Bostr.13129s0475 Bostr.19424s0198 Bostr.6251s0066
Bostr.7903s0006 Bostr.26527s0463 Bostr.13158s0292 Bostr.7867s0669 Bostr.19424s0990 Bostr.7200s0129 Bostr.2392s0003 Bostr.19424s0387 Bostr.7128s0474 Bostr.22157s0111 Bostr.25542s0210 Bostr.24513s0179 Bostr.29827s0240 Bostr.30057s0078 Bostr.6864s0021 Bostr.10040s0041 Bostr.18473s0011 Bostr.0697s0088 Bostr.13129s0052 Bostr.7867s0161 Bostr.13208s0056 Bostr.25219s0296 Bostr.19424s0363 Bostr.0556s0210 Bostr.22252s0002
Bostr.25542s0218 Bostr.13158s0025 Bostr.30275s0085 Bostr.0568s0317 Bostr.20129s0341 Bostr.7200s0058 Bostr.29044s0115 Bostr.23794s0407 Bostr.25993s0427 Bostr.1460s0172 Bostr.3359s0152 Bostr.15774s0148 Bostr.22252s0022 Bostr.25993s0557 Bostr.6864s0095 Bostr.7128s0150 Bostr.7200s0010 Bostr.7200s0109 Bostr.13129s0443 Bostr.15860s0007 Bostr.25542s0096 Bostr.20129s0218 Bostr.7305s0087 Bostr.7305s0086 Bostr.0556s0711
Bostr.19424s1016 Bostr.7867s0684 Bostr.13208s0042 Bostr.13404s0069 Bostr.25542s0091 Bostr.26675s0042 Bostr.12659s0402 Bostr.1460s0073 Bostr.25219s0426 Bostr.7867s1311 Bostr.2570s0103 Bostr.26833s0213 Bostr.19424s0216 Bostr.28625s0051 Bostr.25993s0149 Bostr.5022s0007 Bostr.25219s0327 Bostr.10273s0250 Bostr.15697s0031 Bostr.13083s0055 Bostr.6864s0144 Bostr.27895s0136 Bostr.13671s0452 Bostr.25219s0334 Bostr.13158s0164
Bostr.29223s0182 Bostr.10040s0346 Bostr.13158s0211 Bostr.2902s0254 Bostr.28243s0058 Bostr.9345s0058 Bostr.2021s0074 Bostr.17584s0013 Bostr.27991s0206 Bostr.2902s0036 Bostr.18473s0327 Bostr.10273s0051 Bostr.8169s0038 Bostr.25993s0416 Bostr.17775s0007 Bostr.0597s0038 Bostr.27991s0054 Bostr.10040s0208 Bostr.10040s0060 Bostr.18473s0365 Bostr.3359s0020 Bostr.2902s0218 Bostr.15774s0263 Bostr.10199s0028 Bostr.13404s0070
Bostr.21554s0009 Bostr.4824s0012 Bostr.10040s0119 Bostr.3640s0168 Bostr.21942s0010 Bostr.10273s0242 Bostr.3148s0216 Bostr.22157s0158 Bostr.4824s0055 Bostr.7200s0059 Bostr.19424s0091 Bostr.15374s0010 Bostr.26527s0420 Bostr.25993s0138 Bostr.2748s0001 Bostr.0124s0087 Bostr.19424s0077 Bostr.2570s0026 Bostr.16335s0023 Bostr.10273s0135 Bostr.29223s0094 Bostr.10040s0225 Bostr.26675s0052 Bostr.7867s0084 Bostr.25463s0356
Bostr.26527s0404 Bostr.23794s0258 Bostr.26675s0131 Bostr.7867s0805 Bostr.26833s0331 Bostr.7867s1307 Bostr.29223s0003 Bostr.15697s0308 Bostr.0568s0072 Bostr.15774s0243 Bostr.10040s0270 Bostr.8169s0056 Bostr.0568s0490 Bostr.28625s0060 Bostr.6758s0038 Bostr.1724s0001 Bostr.25542s0121 Bostr.23794s0273 Bostr.3359s0015 Bostr.17208s0001 Bostr.25219s0024 Bostr.3359s0011 Bostr.2570s0005 Bostr.29827s0070 Bostr.7128s0543
Bostr.7867s1445 Bostr.19424s0604 Bostr.2590s0001 Bostr.12659s0089 Bostr.1460s0138 Bostr.7128s0479 Bostr.2983s0165 Bostr.29827s0221 Bostr.10040s0226 Bostr.12659s0183 Bostr.1460s0091 Bostr.19424s0693 Bostr.25463s0200 Bostr.11568s0050 Bostr.26959s0038 Bostr.26326s0118 Bostr.1040s0035 Bostr.25993s0380 Bostr.3148s0078 Bostr.10273s0028 Bostr.25219s0459 Bostr.5325s0058 Bostr.2983s0091 Bostr.23794s0537 Bostr.0568s0201
Bostr.27895s0154 Bostr.19424s0827 Bostr.2128s0055 Bostr.7128s0550 Bostr.25463s0227 Bostr.6251s0153 Bostr.10273s0099 Bostr.2902s0268 Bostr.27991s0191 Bostr.25219s0344 Bostr.25542s0012 Bostr.26959s0255 Bostr.26675s0128 Bostr.0124s0088 Bostr.0556s0246 Bostr.10273s0050 Bostr.3288s0058 Bostr.7867s0364 Bostr.20903s0174 Bostr.26833s0560 Bostr.25219s0467 Bostr.22252s0240 Bostr.0556s0785 Bostr.9638s0127 Bostr.19424s0991
Bostr.2570s0057 Bostr.20129s0379 Bostr.0568s0160 Bostr.25463s0228

Regulon: Bostr.6251s0108 targets
